Arginine biosynthesis - Silvanigrella aquatica
KEGG pathway saqi00220
Organism: Silvanigrella aquatica (Prokaryotes > Bacteria > Bdellovibrionota > Silvanigrella)
Derived from the reference map by orthology, which does not show that the pathway is active here.
Class: Metabolism > Amino acid metabolism

[Ornithine-ammonia cycle (module M00978, partly present)]
(1) Ammonia => L-Glutamine. ATP + L-Glutamate + Ammonia <=> ADP + Orthophosphate + L-Glutamine (R00253, EC 6.3.1.2). Catalysed by glutamine synthetase: AXG55_09315.
(2) L-Glutamine => Carbamoyl phosphate. Reaction R00575. No gene is listed for this step.
(3) Carbamoyl phosphate => L-Citrulline. Reaction R01398. No gene is listed for this step.
(4) L-Citrulline => N-(L-Arginino)succinate. ATP + L-Citrulline + L-Aspartate <=> AMP + Diphosphate + N-(L-Arginino)succinate (R01954, EC 6.3.4.5). Catalysed by argininosuccinate synthase: AXG55_09285.
(5) N-(L-Arginino)succinate => L-Arginine. Reaction R01086. No gene is listed for this step.
(6) L-Arginine => CO2 + Ammonia. L-Arginine + 2 H2O <=> L-Ornithine + CO2 + 2 Ammonia (R13308, EC 3.5.3.27). Catalysed by arginine dihydrolase: AXG55_05010.

[Further reactions]
  N-Acetyl-L-glutamate 5-semialdehyde => N-Acetylornithine. N-Acetylornithine + 2-Oxoglutarate <=> N-Acetyl-L-glutamate 5-semialdehyde + L-Glutamate (R02283, EC 2.6.1.11). Catalysed by acetylornithine/N-succinyldiaminopimelate aminotransferase: AXG55_10770.
  L-Glutamate <=> Ammonia. L-Glutamate + NAD+ + H2O <=> 2-Oxoglutarate + Ammonia + NADH + H+ (R00243, EC 1.4.1.2). Catalysed by glutamate dehydrogenase: AXG55_02910.
  L-Arginine <=> L-Citrulline. L-Arginine + H2O <=> L-Citrulline + Ammonia (R00552, EC 3.5.3.6). Catalysed by arginine deiminase: AXG55_03215.
  L-Glutamine => Ammonia. L-Glutamine + H2O <=> L-Glutamate + Ammonia (R00256, EC 3.5.1.2). Catalysed by glutaminase: AXG55_07675; phosphoribosylformylglycinamidine synthase subunit PurQ / glutaminase: AXG55_05550.
  2-Oxoglutarate => L-Glutamate. L-Aspartate + 2-Oxoglutarate <=> Oxaloacetate + L-Glutamate (R00355, EC 2.6.1.1). Catalysed by aspartate aminotransferase: AXG55_11010; aspartate aminotransferase: AXG55_09690.
